DTTP biosynthesis in Aspergillus welwitschiae

Class: Pyrimidine metabolism. Proteins placed by automatic annotation (unreviewed entries).

Member: thymidylate synthase (EC 2.1.1.45). Genes: BDQ94DRAFT_163907 (A0A3F3PJT7)
  dUMP + (6R)-5,10-methylene-5,6,7,8-tetrahydrofolate = 7,8-dihydrofolate + dTMP [RHEA:12104]
